Organism: Eragrostis curvula
Source: MapMan bin assignment (PLAZA 5.0)

Catalytic component PS (1):
EJB05_50259

Component NCT (1):
EJB05_19957

Component PEN2 (2):
EJB05_18897, EJB05_18839

Component APH1 (1):
EJB05_24357

MapMan bin: Protein modification > targeting peptide maturation > endomembrane system > gamma secretase complex
Identifier: 18.11.1.5
Parent bin: Protein modification > targeting peptide maturation > endomembrane system
Child terms with annotated genes: Protein modification > targeting peptide maturation > endomembrane system > gamma secretase complex > catalytic component PS (1); Protein modification > targeting peptide maturation > endomembrane system > gamma secretase complex > component NCT (1); Protein modification > targeting peptide maturation > endomembrane system > gamma secretase complex > component PEN2 (2); Protein modification > targeting peptide maturation > endomembrane system > gamma secretase complex > component APH1 (1)
